Na+-translocating Fd:NADH oxidoreductase in Pistricoccus aurantiacus CBA4606

Genome GCF_007954585.1 (Gammaproteobacteria); 6 of 6 orthologous groups present.

- RnfA, Na+-translocating ferredoxin:NAD+ oxidoreductase RNF, RnfA subunit (COG4657; EC 7.2.1.2): FGL86_RS12390 (WP_147184838.1, 193 aa)
  2 reduced [2Fe-2S]-[ferredoxin] + Na(+)(in) + NAD(+) + H(+) = 2 oxidized [2Fe-2S]-[ferredoxin] + Na(+)(out) + NADH
- RnfB, Na+-translocating ferredoxin:NAD+ oxidoreductase RNF, RnfB subunit (COG2878; EC 7.2.1.2): FGL86_RS12385 (WP_147184837.1, 202 aa)
  2 reduced [2Fe-2S]-[ferredoxin] + Na(+)(in) + NAD(+) + H(+) = 2 oxidized [2Fe-2S]-[ferredoxin] + Na(+)(out) + NADH
- RnfC, Na+-translocating ferredoxin:NAD+ oxidoreductase  RNF, RnfC subunit (COG4656; EC 7.2.1.2): FGL86_RS12380 (WP_147184836.1, 561 aa)
  2 reduced [2Fe-2S]-[ferredoxin] + Na(+)(in) + NAD(+) + H(+) = 2 oxidized [2Fe-2S]-[ferredoxin] + Na(+)(out) + NADH
- RnfD, Na+-translocating ferredoxin:NAD+ oxidoreductase  RNF, RnfD subunit (COG4658; EC 7.2.1.2): FGL86_RS12375 (WP_147184835.1, 351 aa)
  2 reduced [2Fe-2S]-[ferredoxin] + Na(+)(in) + NAD(+) + H(+) = 2 oxidized [2Fe-2S]-[ferredoxin] + Na(+)(out) + NADH
- RnfE, Na+-translocating ferredoxin:NAD+ oxidoreductase  RNF, RnfE subunit (COG4660; EC 7.2.1.2): FGL86_RS12365 (WP_147184833.1, 231 aa)
  2 reduced [2Fe-2S]-[ferredoxin] + Na(+)(in) + NAD(+) + H(+) = 2 oxidized [2Fe-2S]-[ferredoxin] + Na(+)(out) + NADH
- RnfG, Na+-translocating ferredoxin:NAD+ oxidoreductase RNF, RnfG subunit (COG4659; EC 7.2.1.2): FGL86_RS12370 (WP_147184834.1, 214 aa)
  2 reduced [2Fe-2S]-[ferredoxin] + Na(+)(in) + NAD(+) + H(+) = 2 oxidized [2Fe-2S]-[ferredoxin] + Na(+)(out) + NADH
